Pentose and glucuronate interconversions in Mycolicibacterium llatzerense
Subsystem of 280871.6 (emmamglass/ProbioticsAndWomensHealth), a genome-scale metabolic model of Mycolicibacterium llatzerense. It holds 3 reactions and 20 genes.
The model file names no subsystems; reactions are grouped by the subsystem or pathway that their identifiers have in BiGG, VMH, KEGG or MetaCyc, so a group may be only a fragment of its pathway.
Identifiers like mrh:MycrhN_0463 are KEGG genes, often of other species, which seem to stand in for this genome's matching genes.

1. 2,5-dioxopentanoate:NADP+ 5-oxidoreductase, EC 1.2.1.26, 1.2.1.3
   2,5-Dioxopentanoate + H2O + NADP ⇌ NADPH + 2-Oxoglutarate + 2 H+  (cytosol)
   Genes: mrh:MycrhN_0463 or mcb:Mycch_2488 or myn:MyAD_15390 or mnv:MNVI_29360 or mthn:4412656_00421 or mhas:MHAS_04151 or msa:Mycsm_05371 or bxe:Bxe_A0172 or mpa:MAP_1658 or mdx:BTO20_34820 or msb:LJ00_23735 or mit:OCO_33880 or mcht:MCHIJ_20770

2. 2-Dehydro-3-deoxy-D-gluconate:NAD+ 5-oxidoreductase, EC 1.1.1.125, 1.1.1.127
   2-keto-3-deoxygluconate + NAD ⇌ 2,5-Diketo-3-deoxy-D-gluconate + NADH + H+  (cytosol)
   Genes: now:GBF35_26585 or ecog:FIV45_00745 or sesp:BN6_19300 or psee:FRP1_10695 or mkn:MKAN_26895

3. GALU, EC 2.7.7.9
   UTP + Glucose-1-phosphate ⇌ PPi + UDP-glucose  (cytosol)
   Genes: mgro:FZ046_00415 or dao:Desac_2149